A KEGG organism pathway
Organism: Sutcliffiella horikoshii (Prokaryotes > Bacteria > Bacilli > Sutcliffiella)
The steps and any description are KEGG's general ones. This genome's genes are matched to them by orthology.

[Reactions]
5-Oxopentanoate <=> Glutarate. 5-Oxopentanoate + NAD+ + H2O <=> Glutarate + NADH + H+ (R02401, EC 1.2.1.20). Catalysed by succinate-semialdehyde dehydrogenase / glutarate-semialdehyde dehydrogenase: gabD (B4U37_11630).
Crotonoyl-CoA => (S)-3-Hydroxybutanoyl-CoA. (S)-3-Hydroxybutanoyl-CoA <=> Crotonoyl-CoA + H2O (R03026, EC 4.2.1.17). Catalysed by enoyl-CoA hydratase: B4U37_11785.
Acetoacetyl-CoA => Acetyl-CoA. 2 Acetyl-CoA <=> CoA + Acetoacetyl-CoA (R00238, EC 2.3.1.9). Catalysed by acetyl-CoA C-acetyltransferase: B4U37_20575, B4U37_13430.
L-Lysine <=> D-Lysine (R00460, EC 5.1.1.10). Catalysed by amino-acid racemase: B4U37_03345.
[Dihydrolipoyllysine-residue succinyltransferase] S-glutaryldihydrolipoyllysine => Glutaryl-CoA. Glutaryl-CoA + Enzyme N6-(dihydrolipoyl)lysine <=> CoA + [Dihydrolipoyllysine-residue succinyltransferase] S-glutaryldihydrolipoyllysine (R02571, EC 2.3.1.61). Catalysed by 2-oxoglutarate dehydrogenase E2 component (dihydrolipoamide succinyltransferase): B4U37_04030.
Enzyme N6-(dihydrolipoyl)lysine => Enzyme N6-(lipoyl)lysine. Enzyme N6-(dihydrolipoyl)lysine + NAD+ <=> Enzyme N6-(lipoyl)lysine + NADH + H+ (R07618, EC 1.8.1.4). Catalysed by dihydrolipoyl dehydrogenase: B4U37_14085, B4U37_09080, B4U37_11705.
L-Lysine <=> (3S)-3,6-Diaminohexanoate (R00461, EC 5.4.3.2). Catalysed by lysine 2,3-aminomutase: B4U37_11900.
Acetoacetate + Butanoyl-CoA => Acetoacetyl-CoA. Butanoyl-CoA + Acetoacetate <=> Butanoic acid + Acetoacetyl-CoA (R01365, EC 2.8.3.9). Catalysed by acetate CoA/acetoacetate CoA-transferase alpha subunit: B4U37_11950; acetate CoA/acetoacetate CoA-transferase beta subunit: B4U37_11945.
D-Lysine <=> 6-Amino-2-oxohexanoate. D-Lysine + 2-Oxo acid <=> 6-Amino-2-oxohexanoate + D-Amino acid (R02851, EC 2.6.1.21). Catalysed by D-alanine transaminase: B4U37_11205.
4-Trimethylammoniobutanal => 4-Trimethylammoniobutanoate. 4-Trimethylammoniobutanal + NAD+ + H2O <=> 4-Trimethylammoniobutanoate + NADH + H+ (R03283, EC 1.2.1.3). Catalysed by aldehyde dehydrogenase (NAD+): B4U37_11775, B4U37_04090.

This pathway is Lysine degradation - Sutcliffiella horikoshii.
KEGG pathway bhk00310
Class: Metabolism > Amino acid metabolism
